Gut microbiome atlas model msp_0114: genome-scale metabolic model of Bacteroides coprophilus (metagenomic species pangenome msp_0114)
An automatically built model of a metagenomic species pangenome from the Human Gut Microbiome Atlas. It has no gene rules.

The model has 1782 reactions, 1742 metabolites and 0 genes. Metabolites by compartment: cytosol 1588, boundary 150, extracellular 3, extracellularC 1.
The model file names no subsystems; reactions are grouped by the subsystem or pathway that their identifiers have in BiGG, VMH, KEGG or MetaCyc, so a group may be only a fragment of its pathway.

Subsystems (reactions, genes):
- Reactions with no subsystem: 491, 0
- Transport: 162, 0
- Exchange and demand reactions: 141, 0
- Purine metabolism: 82, 0
- Pyrimidine metabolism: 58, 0
- Fatty acid biosynthesis: 43, 0
- Porphyrin and chlorophyll metabolism: 31, 0
- Glycine, serine and threonine metabolism: 26, 0
- Amino sugar and nucleotide sugar metabolism: 22, 0
- Arginine and proline metabolism: 22, 0
- Cysteine and methionine metabolism: 20, 0
- Alanine, aspartate and glutamate metabolism: 19, 0
- Galactose metabolism: 19, 0
- Phenylalanine, tyrosine and tryptophan biosynthesis: 19, 0
- Aminoacyl-tRNA biosynthesis: 18, 0
- Glycolysis / Gluconeogenesis: 17, 0
- Starch and sucrose metabolism: 17, 0
- Nicotinate and nicotinamide metabolism: 17, 0
- Ubiquinone and other terpenoid-quinone biosynthesis: 17, 0
- One carbon pool by folate: 17, 0
- Terpenoid backbone biosynthesis: 17, 0
- Glutathione metabolism: 15, 0
- Lysine biosynthesis: 15, 0
- Pentose phosphate pathway: 15, 0
- Pantothenate and CoA biosynthesis: 14, 0
- Folate biosynthesis: 14, 0
- Glycerophospholipid metabolism: 14, 0
- Pyruvate metabolism: 13, 0
- Valine, leucine and isoleucine biosynthesis: 13, 0
- Drug metabolism - other enzymes: 13, 0
- Glyoxylate and dicarboxylate metabolism: 12, 0
- Fructose and mannose metabolism: 12, 0
- Lipopolysaccharide biosynthesis: 12, 0
- Riboflavin metabolism: 11, 0
- Fatty Acid Degradation: 11, 0
- Citrate cycle (TCA cycle): 11, 0
- Thiamine metabolism: 11, 0
- Butanoate metabolism: 11, 0
- Vitamin B6 metabolism: 10, 0
- Propanoate metabolism: 10, 0
- Histidine metabolism: 10, 0
- Steroid hormone biosynthesis: 10, 0
- Pentose and glucuronate interconversions: 9, 0
- Glycerolipid metabolism: 9, 0
- Peptidoglycan biosynthesis: 9, 0
- Streptomycin biosynthesis: 8, 0
- Methane metabolism: 8, 0
- Valine, leucine and isoleucine degradation: 8, 0
- Primary bile acid biosynthesis: 8, 0
- Cyanoamino acid metabolism: 7, 0
- Tryptophan metabolism: 7, 0
- Sphingolipid metabolism: 7, 0
- Fatty acid elongation: 6, 0
- Inositol phosphate metabolism: 6, 0
- alpha-Linolenic acid metabolism: 6, 0
- Nitrogen metabolism: 5, 0
- Phenylalanine metabolism: 5, 0
- Sulfur metabolism: 5, 0
- Phosphonate and phosphinate metabolism: 5, 0
- Biotin metabolism: 5, 0
- Tyrosine metabolism: 5, 0
- D-Glutamine and D-glutamate metabolism: 4, 0
- beta-Alanine metabolism: 4, 0
- L-idonate degradation: 4, 0
- Selenocompound metabolism: 4, 0
- Lipoic acid metabolism: 4, 0
- D-Arginine and D-ornithine metabolism: 3, 0
- Polyketide sugar unit biosynthesis: 3, 0
- Ether lipid metabolism: 3, 0
- Chloroalkane and chloroalkene degradation: 3, 0
- Nitrotoluene degradation: 3, 0
- Drug metabolism - cytochrome P450: 3, 0
- phytyl diphosphate biosynthesis: 3, 0
- Tropane, piperidine and pyridine alkaloid biosynthesis: 2, 0
- Taurine and hypotaurine metabolism: 2, 0
- D-Alanine metabolism: 2, 0
- Lysine degradation: 2, 0
- Carbon fixation in photosynthetic organisms: 2, 0
- enterobacterial common antigen biosynthesis: 2, 0
- Phenylpropanoid biosynthesis: 2, 0
- Aminobenzoate degradation: 2, 0
- Butirosin and neomycin biosynthesis: 2, 0
- Naphthalene degradation: 2, 0
- Metabolism of xenobiotics by cytochrome P450: 2, 0
- Arachidonic acid metabolism: 2, 0
- Penicillin and cephalosporin biosynthesis: 2, 0
- Glycosphingolipid biosynthesis - ganglio series: 2, 0
- Brassinosteroid biosynthesis: 2, 0
- (aminomethyl)phosphonate degradation: 1, 0
- nylon-6 oligomer degradation: 1, 0
- pyruvate fermentation to acetate and lactate I: 1, 0
- superoxide radicals degradation: 1, 0
- glucose and glucose-1-phosphate degradation: 1, 0
- superpathway of chorismate metabolism: 1, 0
- S-methyl-5-thio-alpha-D-ribose 1-phosphate degradation II: 1, 0
- sorbitol biosynthesis II: 1, 0
- beta-alanine biosynthesis II: 1, 0
- choline-O-sulfate degradation: 1, 0
- Synthesis and degradation of ketone bodies: 1, 0
- superpathway of (Kdo)2-lipid A biosynthesis: 1, 0
- succinoglycan biosynthesis: 1, 0
- sedoheptulose bisphosphate bypass: 1, 0
- homospermidine biosynthesis: 1, 0
- Retinol metabolism: 1, 0
- Caprolactam degradation: 1, 0
- L-lysine biosynthesis I: 1, 0
- Biosynthesis of siderophore group nonribosomal peptides: 1, 0
- methylglyoxal degradation VI: 1, 0
- Benzoate degradation: 1, 0
- superpathway of seleno-compound metabolism: 1, 0
- 4-hydroxyphenylacetate degradation: 1, 0
- lactose degradation II: 1, 0
- Chlorocyclohexane and chlorobenzene degradation: 1, 0
- poly(ribitol phosphate) wall teichoic acid biosynthesis I (B. subtilis): 1, 0
- Toluene degradation: 1, 0
- Biosynthesis of ansamycins: 1, 0
- Biosynthesis of vancomycin group antibiotics: 1, 0
- colanic acid building blocks biosynthesis: 1, 0
- formaldehyde oxidation II (glutathione-dependent): 1, 0
- long-chain fatty acid activation: 1, 0
- N-Glycan biosynthesis: 1, 0
- S-adenosyl-L-methionine cycle I: 1, 0
- UREA CYCLE: 1, 0
- Ascorbate and aldarate metabolism: 1, 0
- Biosynthesis of unsaturated fatty acids: 1, 0
- Styrene degradation: 1, 0
- superpathway of cytosolic glycolysis (plants), pyruvate dehydrogenase and TCA cycle: 1, 0
- superpathway of fatty acid biosynthesis II (plant): 1, 0
- palmitate biosynthesis I (animals and fungi): 1, 0
- superpathway of branched chain amino acid biosynthesis: 1, 0
- spermine and spermidine degradation I: 1, 0
- superpathway of phospholipid biosynthesis I (bacteria): 1, 0
- Flavone and flavonol biosynthesis: 1, 0
- Geraniol degradation: 1, 0
- 1,5-anhydrofructose degradation: 1, 0
- sulfide oxidation III (persulfide dioxygenase): 1, 0
- ketogluconate metabolism: 1, 0
- ATP biosynthesis: 1, 0
- L-leucine degradation I: 1, 0

Biomass reaction Biomass_Bacteria: 54.613 H2O + 59.98 ATP + 0.001787 NAD + 4.5e-05 NADH + 0.000335 NADPH + 0.000112 NADP + 0.000168 CoA + 0.01128 NH3 + 0.000223 FAD + 0.000223 Pyridoxal phosphate + 0.000223 S-Adenosyl-L-methionine + 0.000279 Acetyl-CoA + 0.2557 L-Glutamate + 0.000223 Heme + 0.003008 Mn2+ + 0.5953 Glycine + 0.003008 Zn2+ + 0.4991 L-Alanine + 0.2091 GTP + 0.3334 L-Lysine + 0.2342 L-Aspartate + 0.000223 GSH + 0.00376 Sulfate + 0.2874 L-Arginine + 0.1298 CTP + 0.2557 L-Glutamine + 0.2097 L-Serine + 0.000223 TPP + 0.003008 Cu2+ + 0.1493 L-Methionine + 0.1401 UTP + 0.004512 Ca2+ + 0.05523 L-Tryptophan + 0.18 L-Phenylalanine + 0.134 L-Tyrosine + 3.1e-05 Malonyl-CoA + 9.8e-05 Succinyl-CoA + 0.08899 L-Cysteine + 0.000223 Tetrahydrofolate + 0.004512 Cl- + 0.4378 L-Leucine + 0.02481 dATP + 0.03327 Putrescine + 0.0921 L-Histidine + 0.000223 5-10-Methylenetetrahydrofolate + 0.2148 L-Proline + 0.2342 L-Asparagine + 0.003008 Co2+ + 0.4119 L-Valine + 0.2465 L-Threonine + 0.000223 10-Formyltetrahydrofolate + 0.000223 Chorismate + 0.000223 Riboflavin + 0.02561 dGTP + 0.007519 Mg + 0.006744 Spermidine + 0.2823 L-Isoleucine + 0.000223 5-Methyltetrahydrofolate + 0.02561 dCTP + 0.02481 TTP + 0.000223 Siroheme + 5.5e-05 Bactoprenyl diphosphate + 0.006767 Fe2+ + 0.006767 fe3 + 0.001345 two linked disacharide tripeptide murein units (uncrosslinked, middle of chain) + 0.000605 two disacharide linked murein units, tripeptide crosslinked tetrapeptide (A2pm->D-ala) (middle of chain) + 0.005381 two linked disacharide tetrapeptide murein units (uncrosslinked, middle of chain) + 0.005448 two disacharide linked murein units, tetrapeptide corsslinked tetrapeptide (A2pm->D-ala) (middle of chain) + 0.000673 three disacharide linked murein units (tetrapeptide crosslinked tetrapeptide (A2pm->D-ala) & tetrapeptide corsslinked tetrapeptide (A2pm->D-ala)) (middle of chain) => 59.81 ADP + 58.8062 Phosphate + 0.7498 PPi + 59.81 H+ + Biomass